Phytoene biosynthesis in Beauveria bassiana ARSEF 2860

Class: Carotenoid biosynthesis. Proteins placed by automatic annotation (unreviewed entries).

Sub-pathway: all-trans-phytoene from geranylgeranyl diphosphate
Step 1 of 1: 15-cis-phytoene synthase (EC 2.5.1.32); lycopene beta-cyclase (EC 5.5.1.19). Genes: BBA_04944 (J5JKM6)
  2 (2E,6E,10E)-geranylgeranyl diphosphate = 15-cis-phytoene + 2 diphosphate [RHEA:34475]
  gamma-carotene = all-trans-beta-carotene [RHEA:32239]
  all-trans-lycopene = gamma-carotene [RHEA:32219]
